# Thiamine metabolism - Pyricularia grisea
KEGG pathway pgri00730
Organism: Pyricularia grisea (Eukaryotes > Fungi > Ascomycetes > Sordariomycetes)
The steps and any description are KEGG's general ones. This genome's genes are matched to them by orthology.
Class: Metabolism > Metabolism of cofactors and vitamins

[Thiamine biosynthesis, pyridoxal-5P => TMP/thiamine/TPP (module M00898, partly present)]
(1) Glycine + NAD+ => ADP-5-ethyl-4-methylthiazole-2-carboxylate. NAD+ + Glycine + [Protein]-L-cysteine <=> ADP-5-ethyl-4-methylthiazole-2-carboxylate + Nicotinamide + [Protein]-dehydroalanine + 3 H2O (R10685, EC 2.4.2.60). Catalysed by cysteine-dependent adenosine diphosphate thiazole synthase: PgNI_10244.
(2) ADP-5-ethyl-4-methylthiazole-2-carboxylate => 2-(2-Carboxy-4-methylthiazol-5-yl)ethyl phosphate. Reaction R10711. No gene is listed for this step.
(3) New starting compound: Pyridoxal phosphate => 4-Amino-2-methyl-5-(phosphooxymethyl)pyrimidine. Reaction R10686. No gene is listed for this step.
(4) 4-Amino-2-methyl-5-(phosphooxymethyl)pyrimidine => 4-Amino-5-hydroxymethyl-2-methylpyrimidine diphosphate. ATP + 4-Amino-2-methyl-5-(phosphooxymethyl)pyrimidine <=> ADP + 4-Amino-5-hydroxymethyl-2-methylpyrimidine diphosphate (R04509, EC 2.7.4.7). Catalysed by hydroxymethylpyrimidine/phosphomethylpyrimidine kinase / thiaminase: PgNI_09432.
(5) 4-Amino-5-hydroxymethyl-2-methylpyrimidine diphosphate + 2-(2-Carboxy-4-methylthiazol-5-yl)ethyl phosphate => Thiamin monophosphate. 4-Amino-5-hydroxymethyl-2-methylpyrimidine diphosphate + 2-(2-Carboxy-4-methylthiazol-5-yl)ethyl phosphate <=> Thiamin monophosphate + Diphosphate + CO2 (R10712, EC 2.5.1.3). Catalysed by thiamine-phosphate diphosphorylase / hydroxyethylthiazole kinase: PgNI_00854.
(6) Thiamin monophosphate => Thiamine. Thiamin monophosphate + H2O <=> Thiamine + Orthophosphate (R02135, EC 3.1.3.1, 3.1.3.2). Catalysed by alkaline phosphatase: PgNI_09306, PgNI_09418; acid phosphatase: PgNI_06146, PgNI_08056, PgNI_08788, PgNI_09940; low molecular weight phosphotyrosine protein phosphatase: PgNI_01374.
(7) Thiamine => Thiamin diphosphate. ATP + Thiamine <=> AMP + Thiamin diphosphate (R00619, EC 2.7.6.2). Catalysed by thiamine pyrophosphokinase: PgNI_11182.

[Further reactions]
* 5-(2-Hydroxyethyl)-4-methylthiazole => 4-Methyl-5-(2-phosphooxyethyl)thiazole. ATP + 5-(2-Hydroxyethyl)-4-methylthiazole <=> ADP + 4-Methyl-5-(2-phosphooxyethyl)thiazole (R04448, EC 2.7.1.50). Catalysed by thiamine-phosphate diphosphorylase / hydroxyethylthiazole kinase: PgNI_00854.
* 4-Amino-5-hydroxymethyl-2-methylpyrimidine => 4-Amino-2-methyl-5-(phosphooxymethyl)pyrimidine. ATP + 4-Amino-5-hydroxymethyl-2-methylpyrimidine <=> ADP + 4-Amino-2-methyl-5-(phosphooxymethyl)pyrimidine (R03471, EC 2.7.1.49). Catalysed by hydroxymethylpyrimidine/phosphomethylpyrimidine kinase / thiaminase: PgNI_09432.
* 4-Amino-5-hydroxymethyl-2-methylpyrimidine diphosphate + 4-Methyl-5-(2-phosphooxyethyl)thiazole => Thiamin monophosphate. 4-Amino-5-hydroxymethyl-2-methylpyrimidine diphosphate + 4-Methyl-5-(2-phosphooxyethyl)thiazole <=> Diphosphate + Thiamin monophosphate (R03223, EC 2.5.1.3). Catalysed by thiamine-phosphate diphosphorylase / hydroxyethylthiazole kinase: PgNI_00854.
* Thiamin diphosphate => Thiamin triphosphate. Thiamin diphosphate + ADP <=> Thiamin triphosphate + AMP (R11319, EC 2.7.4.3). Catalysed by adenylate kinase: PgNI_08185.
* Thiamine => 4-Amino-5-hydroxymethyl-2-methylpyrimidine + 5-(2-Hydroxyethyl)-4-methylthiazole. Thiamine + H2O <=> 4-Amino-5-hydroxymethyl-2-methylpyrimidine + 5-(2-Hydroxyethyl)-4-methylthiazole + H+ (R02133, EC 3.5.99.2). Catalysed by hydroxymethylpyrimidine/phosphomethylpyrimidine kinase / thiaminase: PgNI_09432.
* 4-Amino-5-aminomethyl-2-methylpyrimidine => 4-Amino-5-hydroxymethyl-2-methylpyrimidine. 4-Amino-5-aminomethyl-2-methylpyrimidine + H2O <=> 4-Amino-5-hydroxymethyl-2-methylpyrimidine + Ammonia (R09993, EC 3.5.99.2). Catalysed by hydroxymethylpyrimidine/phosphomethylpyrimidine kinase / thiaminase: PgNI_09432.
* [Enzyme]-cysteine + L-Cysteine => [Enzyme]-S-sulfanylcysteine. [Enzyme]-cysteine + L-Cysteine <=> [Enzyme]-S-sulfanylcysteine + L-Alanine (R07460, EC 2.8.1.7). Catalysed by cysteine desulfurase: PgNI_08532.
